# Neuroactive ligand-receptor interaction - Egretta garzetta (little egret)
KEGG pathway egz04080
Organism: Egretta garzetta (little egret) (Eukaryotes > Animals > Birds > other Neoaves)
Derived from the reference map by orthology, which does not show that the pathway is active here.
Only part of this genome's gene assignments is listed here.
Class: Environmental Information Processing > Signaling molecules and interaction

Interactions and regulation (reference wiring, genes placed by orthology):
* Key: -> activation, -| inhibition, => induced expression, =| repressed expression, --- binding, -+- dissociation, ..> indirect effect, -/- lost interaction, ... state change.
* Acetylcholine -> CHRM2 group (CHRM2, CHRM3, CHRM4, CHRM5)
* L-Adrenaline/L-Noradrenaline -> ADRA1A group (ADRA1A, ADRA1B, ADRA1D, ADRA2A, ADRA2C, ADRB1, ADRB2, 104127859 [ADRB3])
* Dopamine -> DRD1 group (DRD1, DRD2, DRD3, DRD4, 104123516 [DRD5])
* GHRL -> GHSR/104135982 [GHSR]
* POMC -> MC1R group (MC1R, MC2R, MC3R, MC4R, MC5R)
* F2 group (F2, PLG, 104121713 [PRSS1_2_3], 104124822 [PLG], 104124380 [CTSG], 104134695 [GZMA]) -> F2R group (F2R, F2RL1, F2RL2, F2RL3)
* UTS2/UTS2B -> 104134218 [UTS2R]
* Anandamide/2-Arachidonoylglycerol -> CNR1/CNR2
* 2-Acetyl-1-alkyl-sn-glycero-3-phosphocholine -> PTAFR
* CALCA/IAPP -> CALCR/CALCRL
* UCN3 -> CRHR1/CRHR2
* Calcitonin -> CALCR/CALCRL
* LYPD6/LYPD6B -> CHRNA1 group (CHRNA1, CHRNA2, CHRNA3, CHRNA4, CHRNA5, CHRNA6, CHRNA7, CHRNA9, CHRNA10, CHRNB2, CHRNB3, CHRNB4, CHRND, CHRNG, 104124489 [CHRNA7])
* N-Acetylaspartylglutamate -> GRIN1 group (GRIN1, GRIN2A, GRIN2B, GRIN2C, GRIN3A, GRIN3B)
* 4-Aminobutanoate -> GABRA3 group (GABRA3, GABRA5, GABRA2, GABRA4, GABRA6, GABRA1, GABRB3, GABRB1, GABRB2, GABRD, GABRE, GABRG3, GABRG1, GABRG2, GABRP, GABRR1, GABRR2, GABRR3, GABRQ, 104129172 [GABRP])
* Acetylcholine -> CHRNA1 group
* Serotonin -> HTR1F group (HTR1F, HTR1A, HTR1D, HTR1B, HTR1E, HTR2B, HTR2C, HTR2A, HTR4, HTR5A, HTR6, HTR7, 104128087 [HTR5], 104126937 [HTR7])
* Histamine -> HRH1/HRH2/104126986 [HRH2]
* NMU -> NMUR1/NMUR2
* NPVF -> NPFFR1/NPFFR2
* PRLH -> PRLHR
* PMCH -> MCHR2
* GNRH1 -> 104122839 [GNRHR]
* TRH -> TRHR/104124956 [TRHR]
* GCG -> 104121956 [GCGR]
* GCG -> GLP1R/GLP2R
* ATP/UTP/ADP -> P2RX1 group (P2RX1, P2RX3, P2RX4, P2RX5, P2RX7, P2RX6)
* L-Glutamate -> GRIA1 group (GRIA1, GRIA2, GRIA3, GRIA4, GRIK1, GRIK2, GRIK3, GRIK4, GRID1, GRID2, GRIN1, GRIN2A, GRIN2B, GRIN2C, GRIN3A, GRIN3B)
* L-Aspartate -> GRIA1 group
* L-Cysteate -> GRIA1 group
* L-Homocysteic acid -> GRIA1 group
* AGT -> AGTR1/AGTR2
* NPY -> NPY1R group (NPY1R, NPY2R, NPY4R2, NPY5R, 104123333 [NPY2R], 104128438 [NPY6R])
* NPS -> NPSR1
* FSHB/CGA -> 104134627 [FSHR]
* CGA -> LHCGR
* TSHB/CGA -> TSHR
* GPHB5 -> TSHR
* Melatonin -> GPR50/MTNR1A
* 1-Acyl-sn-glycerol 3-phosphate -> LPAR4 group (LPAR4, LPAR1, LPAR2, LPAR3, 104121830 [LPAR1])
* PTH -> PTH1R/104127037 [PTH1R]
* ADCYAP1 -> ADCYAP1R1
* Glycine -> GLRA1 group (GLRA1, GLRA2, GLRA3, GLRB)
* beta-Alanine -> GLRA1 group
* Taurine -> GLRA1 group
* N-Arachidonyldopamine -> TRPV1
* KNG1 -> BDKRB1/BDKRB2
* C3 -> C3AR1
* Bombesin -> NMBR/GRPR/BRS3
* NTS -> NTSR1
* POMC/PENK -> OPRD1 group (OPRD1, OPRK1, OPRM1, OPRL1)
* Morphine -> OPRD1 group
* Endomorphin-1/Endomorphin-2 -> OPRD1 group
* Prostaglandin E2 -> PTGER2/PTGER3/PTGER4
* Sphingosine 1-phosphate/Sphinganine 1-phosphate -> S1PR1 group (S1PR1, S1PR3, S1PR2, S1PR4)
* Leukotriene B4 -> 104130269 [LTB4R1]
* N-Oleoyldopamine -> TRPV1
* Anandamide -> TRPV1
* Porphyrin -> TSPO
* Palmitoylethanolamide -> TRPV1
* C5 -> C5AR1
* CCK -> CCKAR
* OXT -> OXTR
* SST/104133134 [CORT] -> SSTR1 group (SSTR1, SSTR2, SSTR3, SSTR4, SSTR5)
* Prostaglandin F2alpha -> PTGFR
* Thromboxane A2 -> TBXA2R
* AGT -> MAS1
* INSL5 -> RXFP1/RXFP3
* L-Glutamate/L-Aspartate/L-Cysteate -> GRM1 group (GRM1, GRM2, GRM3, GRM4, GRM5, GRM7, GRM8)
* 104131083 [GH] -> GHR
* Cortisol -> NR3C1
* Triiodothyronine/Thyroxine -> THRB
* EDN1/EDN2 -> EDNRA/EDNRB/104127979 [EDNRB]
* GAL -> GALR1 group (GALR1, GALR2, GALR3, 104125202 [GALR1], 104135918 [GALR2])
* SPX -> GALR1 group
* Adenosine -> ADORA1/ADORA2A/ADORA2B
* ATP/UTP/ADP -> P2RY2 group (P2RY2, P2RY1, P2RY4, P2RY6, LPAR6, LPAR4, P2RY14, P2RY8, P2RY13, 118452142 [P2RY1], 104133372 [LPAR6])
* Leukotriene C4/Leukotriene D4/Leukotriene E4 -> CYSLTR1/CYSLTR2
* 4-Aminobutanoate -> GABBR2/GABBR1/GPR156
* PRL -> PRLR

Genes:
* 104121713: trypsin-like [K01312; EC 3.4.21.4]
* F2 (104134075): prothrombin [K01313; EC 3.4.21.5]
* PLG (104124813): plasminogen-like isoform X1 [K01315; EC 3.4.21.7]
* 104124822: plasminogen-like [K01315; EC 3.4.21.7]
* 104124380: LOW QUALITY PROTEIN: duodenase-1-like [K01319; EC 3.4.21.20]
* 104134695: granzyme A-like [K01352; EC 3.4.21.78]
* KNG1 (104122294): kininogen [K03898]
* F2R (104124890): coagulation factor II (thrombin) receptor [K03914]
* BDKRB1 (104127811): bradykinin receptor B1 [K03915]
* BDKRB2 (104127793): bradykinin receptor B2 [K03916]
* C3 (104129973): complement C3 [K03990]
* C5 (104135229): complement component 5 [K03994]
* C3AR1 (104122780): C3a anaphylatoxin chemotactic receptor [K04009]
* C5AR1 (104126435): C5a anaphylatoxin chemotactic receptor 1-like [K04010]
* CHRM2 (104126091): muscarinic acetylcholine receptor M2 [K04130]
* CHRM3 (104131531): muscarinic acetylcholine receptor M3 [K04131]
* CHRM4 (104134081): muscarinic acetylcholine receptor M4 [K04132]
* CHRM5 (104122089): muscarinic acetylcholine receptor M5 [K04133]
* ADRA1A (104123528): adrenergic receptor alpha-1A [K04135]
* ADRA1B (104133618): adrenergic receptor alpha-1B [K04136]
* ADRA1D (104124540): adrenergic receptor alpha-1D [K04137]
* ADRA2A (104130416): adrenergic receptor alpha-2A [K04138]
* ADRA2C (104130208): adrenergic receptor alpha-2C [K04140]
* ADRB1 (104123630): adrenergic receptor beta-1 [K04141]
* ADRB2 (104133630): adrenergic receptor beta-2 [K04142]
* 104127859: adrenergic receptor beta-3 [K04143]
* DRD1 (104133667): dopamine receptor D1 [K04144]
* DRD2 (104125904): dopamine receptor D2 [K04145]
* DRD3 (104126235): dopamine receptor D3 [K04146]
* DRD4 (104131370): dopamine receptor D4 [K04147]
* HRH1 (104124315): histamine receptor H1 [K04149]
* 104126986: histamine receptor H2 [K04150]
* HRH2 (104130819): histamine receptor H2 [K04150]
* HTR1F (104123003): 5-hydroxytryptamine receptor 1 [K04153]
* HTR1A (104131463): 5-hydroxytryptamine receptor 1 [K04153]
* HTR1D (104132546): 5-hydroxytryptamine receptor 1 [K04153]
* HTR1B (104132746): 5-hydroxytryptamine receptor 1 [K04153]
* HTR1E (104135362): 5-hydroxytryptamine receptor 1 [K04153]
* HTR2B (104123366): 5-hydroxytryptamine receptor 2 [K04157]
* HTR2C (104124263): 5-hydroxytryptamine receptor 2 [K04157]
* HTR2A (104131599): 5-hydroxytryptamine receptor 2 [K04157]
* HTR4 (104133656): 5-hydroxytryptamine receptor 4 [K04160]
* 104128087: 5-hydroxytryptamine receptor 5 [K04161]
* HTR5A (104131003): 5-hydroxytryptamine receptor 5 [K04161]
* HTR6 (104133107): 5-hydroxytryptamine receptor 6 [K04162]
* 104126937: 5-hydroxytryptamine receptor 7 [K04163]
* HTR7 (104129046): 5-hydroxytryptamine receptor 7 [K04163]
* AGTR1 (104127122): type-1 angiotensin II receptor [K04166]
* AGTR2 (104124280): angiotensin II receptor type 2 [K04167]
* NMBR (104131133): neuromedin B receptor [K04168]
* GRPR (104127300): gastrin-releasing peptide receptor [K04169]
* BRS3 (104130224): bombesin receptor subtype-3 [K04170]
* CCKAR (104123332): cholecystokinin A receptor [K04194]
* EDNRA (104130585): endothelin receptor type A [K04197]
* EDNRB (104127054): endothelin receptor type B [K04198]
* 104127979: endothelin receptor type B [K04198]
* MC1R (104130406): melanocortin 1 receptor [K04199]
* MC2R (104132876): melanocortin 2 receptor [K04200]
* MC3R (104132189): melanocortin 3 receptor [K04201]
* MC4R (104123467): melanocortin 4 receptor [K04202]
* MC5R (104132860): melanocortin 5 receptor [K04203]
* NPY1R (104126462): neuropeptide Y receptor type 1 [K04204]
* 104123333: neuropeptide Y receptor type 2 [K04205]
* NPY2R (104124169): neuropeptide Y receptor type 2 [K04205]
* NPY4R2 (104129140): neuropeptide Y receptor type 4 [K04206]
* NPY5R (104126463): neuropeptide Y receptor type 5 [K04207]
* 104128438: neuropeptide Y receptor type 6 [K04208]
* NTSR1 (104130634): neurotensin receptor 1 [K04211]
* OPRD1 (104132554): delta-type opioid receptor [K04213]
* OPRK1 (104127663): kappa-type opioid receptor [K04214]
* OPRM1 (104131164): mu-type opioid receptor [K04215]
* OPRL1 (104125121): nociceptin receptor [K04216]
* SSTR1 (104133295): somatostatin receptor 1 [K04217]
* SSTR2 (104132820): somatostatin receptor 2 [K04218]
* SSTR3 (104134301): somatostatin receptor 3 [K04219]
* SSTR4 (104133569): somatostatin receptor 4 [K04220]
* SSTR5 (104127722): somatostatin receptor 5 [K04221]
* TACR1 (104130361): tachykinin receptor 1 [K04222]
* TACR2 (104124604): tachykinin receptor 2 [K04223]
* TACR3 (104127820): tachykinin receptor 3 [K04224]
* AVPR1B (104134314): arginine vasopressin receptor 1B [K04227]
* 104127594: arginine vasopressin receptor 2 [K04228]
* OXTR (104121784): oxytocin receptor [K04229]
* 104125202: galanin receptor 1 [K04230]
* GALR1 (104128650): galanin receptor 1 [K04230]
* GALR2 (104125383): galanin receptor 2 [K04231]
* 104135918: galanin receptor 2 [K04231]
* GALR3 (104134223): galanin receptor 3 [K04232]
* F2RL1 (104124891): coagulation factor II (thrombin) receptor-like 1 [K04234]
* F2RL2 (104124881): coagulation factor II (thrombin) receptor-like 2 [K04235]
* F2RL3 (104124369): coagulation factor II (thrombin) receptor-like 3 [K04236]
* HCRTR2 (104126232): hypocretin (orexin) receptor 2 [K04239]
* NPFFR1 (118452531): neuropeptide FF receptor 1 [K04240]
* 104134218: urotensin-2 receptor [K04241]
* 104134627: follicle stimulating hormone receptor [K04247]
* LHCGR (104134607): lutropin-choriogonadotropic hormone receptor [K04248]
* TSHR (104133261): thyrotropin receptor [K04249]
* PTGER2 (104129557): prostaglandin E receptor 2 [K04259]
* PTGER3 (104123860): prostaglandin E receptor 3 [K04260]
* PTGER4 (104133864): prostaglandin E receptor 4 [K04261]
* PTGFR (104134845): prostaglandin F receptor [K04262]
* TBXA2R (104125049): thromboxane A2 receptor [K04264]
* ADORA1 (104121992): adenosine receptor A1 [K04265]
* ADORA2A (104130134): adenosine receptor A2a [K04266]
* ADORA2B (104121911): adenosine receptor A2b [K04267]
* P2RY2 (104122446): P2Y purinoceptor 2 [K04269]
* P2RY1 (104122312): P2Y purinoceptor 1 [K04270]
* 118452142: P2Y purinoceptor 1 [K04270]
* P2RY4 (104135973): P2Y purinoceptor 4 [K04271]
* P2RY6 (104122447): P2Y purinoceptor 6 [K04272]
* LPAR6 (104131601): lysophosphatidic acid receptor 6 [K04273]
* 104133372: lysophosphatidic acid receptor 6 [K04273]
* LPAR4 (104135969): lysophosphatidic acid receptor 4 [K04275]
* CNR1 (104135271): cannabinoid receptor 1 [K04277]
* CNR2 (104134909): cannabinoid receptor 2 [K04278]
* PTAFR (104132544): platelet-activating factor receptor [K04279]
* 104122839: gonadotropin-releasing hormone receptor [K04280]
* 104124956: thyrotropin-releasing hormone receptor [K04282]
* TRHR (104125839): thyrotropin-releasing hormone receptor [K04282]
* GHSR (104132495): growth hormone secretagogue receptor [K04284]
* 104135982: growth hormone secretagogue receptor [K04284]
* GPR50 (104124055): melatonin receptor type 1A [K04285]
* MTNR1A (104129440): melatonin receptor type 1A [K04285]
* S1PR1 (104134037): LOW QUALITY PROTEIN: sphingosine 1-phosphate receptor 1 [K04288]
* 104121830: lysophosphatidic acid receptor 1 [K04289]
* LPAR1 (104123052): lysophosphatidic acid receptor 1 [K04289]
* S1PR3 (104126912): sphingosine 1-phosphate receptor 3 [K04290]
* LPAR2 (104135290): lysophosphatidic acid receptor 2 [K04291]
* S1PR2 (104132300): sphingosine 1-phosphate receptor 2 [K04292]
* S1PR4 (104124378): sphingosine 1-phosphate receptor 4 [K04293]
* LPAR3 (104122897): lysophosphatidic acid receptor 3 [K04294]
* 104130269: leukotriene B4 receptor 1 [K04296]
* P2RY14 (104122213): P2Y purinoceptor 14 [K04299]
* MAS1 (104124810): proto-oncogene Mas [K04303]
* RXFP1 (104124160): relaxin family peptide receptor 1 [K04306]
* PRLHR (104128598): prolactin-releasing peptide receptor [K04314]
* CYSLTR1 (104135981): cysteinyl leukotriene receptor 1 [K04322]
* CYSLTR2 (104131622): cysteinyl leukotriene receptor 2 [K04323]
* CALCR (104128997): calcitonin receptor [K04576]
* CALCRL (104130557): calcitonin receptor-like [K04577]
* CRHR1 (104134576): corticotropin releasing hormone receptor 1 [K04578]
* CRHR2 (104130958): corticotropin releasing hormone receptor 2 [K04579]
* GLP1R (104127845): glucagon-like peptide 1 receptor [K04581]
* GLP2R (104124789): glucagon-like peptide 2 receptor [K04582]
* 104121956: glucagon receptor [K04583]
* GHRHR (104130976): growth hormone releasing hormone receptor [K04584]
* 104127037: parathyroid hormone receptor 1 [K04585]
* PTH1R (104127425): parathyroid hormone receptor 1 [K04585]
* ADCYAP1R1 (104130975): pituitary adenylate cyclase-activating polypeptide type I receptor [K04587]
* SCTR (104128121): secretin receptor [K04588]
* GRM1 (104133563): metabotropic glutamate receptor 1 [K04603]
* GRM5 (104128833): metabotropic glutamate receptor 5 [K04604]
* GRM2 (104126736): metabotropic glutamate receptor 2 [K04605]
* GRM3 (104132384): metabotropic glutamate receptor 3 [K04606]
* GRM4 (104125720): metabotropic glutamate receptor 4 [K04607]
* GRM7 (104121789): metabotropic glutamate receptor 7 [K04609]
* GRM8 (104125669): metabotropic glutamate receptor 8 [K04610]
* GABBR2 (104130467): gamma-aminobutyric acid type B receptor [K04615]
* GABBR1 (104135274): gamma-aminobutyric acid type B receptor [K04615]
* GPR156 (104126563): gamma-aminobutyric acid type B receptor-like [K04617]
* CHRNA1 (104128065): acetylcholine receptor subunit alpha [K04803]
* CHRNA2 (104132016): neuronal acetylcholine receptor subunit alpha-2 [K04804]
* CHRNA3 (104130739): neuronal acetylcholine receptor subunit alpha-3 [K04805]
* CHRNA4 (104130626): neuronal acetylcholine receptor subunit alpha-4 [K04806]
* CHRNA5 (104130740): neuronal acetylcholine receptor subunit alpha-5 [K04807]
* CHRNA6 (104126425): neuronal acetylcholine receptor subunit alpha-6 [K04808]
* 104124489: neuronal acetylcholine receptor subunit alpha-7-like [K04809]
* CHRNA7 (104130764): CHRNA7-FAM7A fusion protein [K04809]
* CHRNA9 (104128466): neuronal acetylcholine receptor subunit alpha-9 isoform X1 [K04810]
* CHRNA10 (104132905): neuronal acetylcholine receptor subunit alpha-10 [K04811]
* CHRNB2 (104127875): neuronal acetylcholine receptor subunit beta-2 [K04813]
* CHRNB3 (104126431): neuronal acetylcholine receptor subunit beta-3 [K04814]
* CHRNB4 (104130852): neuronal acetylcholine receptor subunit beta-4 [K04815]
* CHRND (104122220): acetylcholine receptor subunit delta [K04816]
* CHRNG (104122221): acetylcholine receptor subunit gamma [K04818]
* NMUR1 (104122272): neuromedin U receptor 1 [K05052]
* NMUR2 (104123100): neuromedin U receptor 2 [K05053]
* MCHR2 (104135399): melanin-concentrating hormone receptor 2 [K05054]
* LEPR (104123927): leptin receptor [K05062]
* GHR (104121811): growth hormone receptor [K05080]
* PRLR (104133847): prolactin receptor [K05081]
* GABRA3 (104123555): gamma-aminobutyric acid receptor subunit alpha-3 isoform X1 [K05175]
* GABRA5 (104125223): gamma-aminobutyric acid receptor subunit alpha-5 [K05175]
* GABRA2 (104128456): gamma-aminobutyric acid receptor subunit alpha-2 [K05175]
* GABRA4 (104129387): gamma-aminobutyric acid receptor subunit alpha-4 [K05175]
* GABRA6 (104133614): gamma-aminobutyric acid receptor subunit alpha-6 [K05175]
* GABRA1 (104133645): gamma-aminobutyric acid receptor subunit alpha-1 [K05175]
* GABRB3 (104125224): gamma-aminobutyric acid receptor subunit beta-3 [K05181]
* GABRB1 (104129375): gamma-aminobutyric acid receptor subunit beta-1 isoform X1 [K05181]
* GABRB2 (104133646): gamma-aminobutyric acid receptor subunit beta-2 isoform X1 [K05181]
* GABRD (104134561): gamma-aminobutyric acid receptor subunit delta isoform X1 [K05184]
* GABRE (104123560): gamma-aminobutyric acid receptor subunit epsilon [K05185]
* GABRG3 (104125230): gamma-aminobutyric acid receptor subunit gamma-3 [K05186]
* GABRG1 (104128485): LOW QUALITY PROTEIN: gamma-aminobutyric acid receptor subunit gamma-1 [K05186]
* GABRG2 (104133613): LOW QUALITY PROTEIN: gamma-aminobutyric acid receptor subunit gamma-2 [K05186]
* 104129172: gamma-aminobutyric acid receptor subunit pi-like [K05189]
* GABRP (104135889): gamma-aminobutyric acid receptor subunit pi isoform X1 [K05189]
* GABRR1 (104127350): gamma-aminobutyric acid receptor subunit rho-1 [K05190]
* GABRR2 (104127351): gamma-aminobutyric acid receptor subunit rho-2 [K05190]
* GABRR3 (104127770): gamma-aminobutyric acid receptor subunit rho-3 [K05190]
* GABRQ (104123554): gamma-aminobutyric acid receptor subunit theta isoform X1 [K05192]
* GLRA1 (104123111): glycine receptor subunit alpha-1 isoform X1 [K05193]
* GLRA2 (104126470): glycine receptor subunit alpha-2 isoform X1 [K05194]
* GLRA3 (104129462): glycine receptor subunit alpha-3 [K05195]
* GLRB (104124164): glycine receptor subunit beta [K05196]
* GRIA1 (104123076): glutamate receptor 1 isoform X1 [K05197]
* GRIA2 (104124150): glutamate receptor 2 [K05198]
* GRIA3 (104124099): glutamate receptor 3 [K05199]
* GRIA4 (104130048): glutamate receptor 4 isoform X1 [K05200]
* GRIK1 (104128155): glutamate receptor ionotropic, kainate 1 [K05201]
* GRIK2 (104135415): glutamate receptor ionotropic, kainate 2 [K05202]
* GRIK3 (104127323): glutamate receptor ionotropic, kainate 3 [K05203]
* GRIK4 (104125927): glutamate receptor ionotropic, kainate 4 [K05204]
* GRID1 (104124654): glutamate receptor ionotropic, delta-1 [K05206]
* GRID2 (104122677): LOW QUALITY PROTEIN: glutamate receptor ionotropic, delta-2 [K05207]
* GRIN1 (104123999): glutamate receptor ionotropic, NMDA 1 [K05208]
* GRIN2A (104123229): glutamate receptor ionotropic, NMDA 2A [K05209]
* GRIN2B (104134355): glutamate receptor ionotropic, NMDA 2B [K05210]
* GRIN2C (104125333): glutamate receptor ionotropic, NMDA 2C [K05211]
* GRIN3A (104133684): glutamate receptor ionotropic, NMDA 3A [K05213]
* GRIN3B (104127388): LOW QUALITY PROTEIN: glutamate receptor ionotropic, NMDA 3B [K05214]
* P2RX1 (104131785): P2X purinoceptor 1 [K05215]
* P2RX3 (104123507): P2X purinoceptor 3 [K05217]
* P2RX4 (104130145): P2X purinoceptor 4 [K05218]
* P2RX5 (104121904): P2X purinoceptor 5 isoform X1 [K05219]
* P2RX7 (104130146): P2X purinoceptor 7 [K05220]
* P2RX6 (104129951): P2X purinoceptor 6 [K05221]
* TRPV1 (104121901): LOW QUALITY PROTEIN: transient receptor potential cation channel subfamily V member 1 [K05222]
* CCK (104123716): cholecystokinin [K05226]
* POMC (104132024): proopiomelanocortin [K05228]
* PMCH (104135581): pro-melanin-concentrating hormone [K05229]
* NPY (104126103): neuropeptide Y [K05232]
* NTS (104132944): neurotensin [K05235]
* SST (104123401): somatostatin [K05237]
* 104133134: cortistatin [K05238]
* OXT (104126941): oxytocin-neurophysin 1 [K05243]
* GAL (104132341): galanin [K05244]
* UTS2 (104132790): urotensin 2 [K05248]
* NMU (104129499): neuromedin U [K05249]
* FSHB (104123340): follitropin subunit beta [K05250]
* TSHB (104126777): thyrotropin subunit beta [K05251]
* GNRH1 (104123521): gonadotropin-releasing hormone [K05252]
* TRH (104121767): thyrotropin-releasing hormone [K05253]
* GHRL (104121772): ghrelin [K05254]
* UCN3 (104134830): urocortin 2/3 [K05257]
* GIP (104131241): gastric inhibitory polypeptide [K05258]
* GCG (104128021): glucagon [K05259]
* PTH (104123410): parathyroid hormone [K05261]
* ADCYAP1 (104134142): pituitary adenylate cyclase-activating polypeptide [K05262]
* VIP (104131159): vasoactive intestinal peptide [K05264]
* MLNR (104131624): motilin receptor [K05266]
* NPBWR1 (104127674): neuropeptides B/W receptor 1 [K05268]
* PRLH (104123717): prolactin-releasing peptide [K05269]
* 104131083: growth hormone [K05438]
* PRL (104125480): prolactin [K05439]
* TSPO (104135154): translocator protein [K05770]
* NR3C1 (104133396): glucocorticoid receptor isoform X1 [K05771]
* 104123516: D(1) dopamine receptor [K05840]
* IAPP (104135127): islet amyloid polypeptide [K08039]
* THRB (104126115): thyroid hormone receptor beta isoform X1 [K08362]
* NPFFR2 (104135435): neuropeptide FF receptor 2 [K08375]
* NPSR1 (104123091): neuropeptide S receptor [K08376]
* NPBWR2 (104125125): neuropeptides B/W receptor 2 [K08377]
* P2RY8 (104125253): P2Y purinoceptor 8 [K08386]
* P2RY13 (104122305): P2Y purinoceptor 13 [K08388]
* RXFP3 (104133916): relaxin family peptide receptor 3 [K08397]
* CGA (104135351): glycoprotein hormones alpha chain [K08522]
* AGT (104131062): angiotensinogen [K09821]
* CALCA (104123196): calcitonin [K12332]
* EDN1 (104125502): endothelin-1 [K16366]
* EDN2 (104132537): endothelin-2 [K16367]
* PENK (104127560): proenkephalin A [K18832]
* INSL5 (104123923): insulin-like 5 [K22001]
* UTS2B (104123382): urotensin-2B [K24267]
* LYPD6 (104130397): Ly-6/uPAR domain-containing protein 6 [K25367]
* LYPD6B (104130388): Ly-6/uPAR domain-containing protein 6B [K25368]
* GPHB5 (104125539): glycoprotein hormone beta-5 [K25484]
* NPS (104122709): neuropeptide S [K25691]
* NPVF (104126143): pro-FMRFamide-related neuropeptide VF [K25692]
* SPX (118451653): spexin [K25694]
* OGFRL1 (104125160): opioid growth factor receptor [K27951]
* OGFR (104130654): opioid growth factor receptor [K27951]
